Organism: Aquilegia oxysepala
Source: MapMan bin assignment (PLAZA 5.0)

Genes assigned to this bin (1):
- Aqoxy3G00192

MapMan bin: Protein biosynthesis > organelle machinery > mitochondrial ribosome > large ribosomal subunit proteome > component mtRPL20
Identifier: 17.7.1.1.19
Parent bin: Protein biosynthesis > organelle machinery > mitochondrial ribosome > large ribosomal subunit proteome
